Fructose and mannose metabolism - Hypericibacter terrae
KEGG pathway htq00051
Organism: Hypericibacter terrae (Prokaryotes > Bacteria > Alphaproteobacteria > Hypericibacter)
The steps and any description are KEGG's general ones. This genome's genes are matched to them by orthology.
Class: Metabolism > Carbohydrate metabolism

GDP-Man biosynthesis, Fru-6P => GDP-Man (module M01000, complete in this genome):
Step 1: D-Fructose 6-phosphate <=> D-Mannose 6-phosphate. D-Mannose 6-phosphate <=> D-Fructose 6-phosphate (R00772, EC 5.3.1.8). Catalysed by mannose-1-phosphate guanylyltransferase / mannose-6-phosphate isomerase: FRZ44_39070.
Step 2: D-Mannose 6-phosphate <=> D-Mannose 1-phosphate (R01818, EC 5.4.2.8). Catalysed by phosphomannomutase: FRZ44_13990.
Step 3: D-Mannose 1-phosphate => GDP-mannose. GTP + D-Mannose 1-phosphate <=> Diphosphate + GDP-mannose (R00885, EC 2.7.7.13). Catalysed by mannose-1-phosphate guanylyltransferase / mannose-6-phosphate isomerase: FRZ44_39070.

GDP-L-Fuc biosynthesis, GDP-Man => GDP-L-Fuc (module M01016, complete in this genome):
Step 1: GDP-mannose => GDP-4-dehydro-6-deoxy-D-mannose. GDP-mannose <=> GDP-4-dehydro-6-deoxy-D-mannose + H2O (R00888, EC 4.2.1.47). Catalysed by GDPmannose 4,6-dehydratase: gmd (FRZ44_08360).
Step 2: GDP-4-dehydro-6-deoxy-D-mannose => GDP-L-fucose. GDP-L-fucose + NADP+ <=> GDP-4-dehydro-6-deoxy-D-mannose + NADPH + H+ (R05692, EC 1.1.1.271). Catalysed by GDP-L-fucose synthase: fcl (FRZ44_08370).

Further reactions:
D-Fructose => D-Fructose 6-phosphate. ATP + D-Fructose <=> ADP + D-Fructose 6-phosphate (R00760, EC 2.7.1.4). Catalysed by fructokinase: FRZ44_16160.
D-Fructose 6-phosphate => D-Fructose 1,6-bisphosphate. ATP + D-Fructose 6-phosphate <=> ADP + D-Fructose 1,6-bisphosphate (R00756, EC 2.7.1.11). Catalysed by ATP-dependent phosphofructokinase / diphosphate-dependent phosphofructokinase: pfkA (FRZ44_41640).
D-Fructose 1,6-bisphosphate => D-Fructose 6-phosphate. D-Fructose 1,6-bisphosphate + H2O <=> D-Fructose 6-phosphate + Orthophosphate (R00762, EC 3.1.3.11). Catalysed by fructose-1,6-bisphosphatase II / sedoheptulose-1,7-bisphosphatase: gplX (FRZ44_21230).
D-Fructose 6-phosphate <=> D-Fructose 1,6-bisphosphate. Diphosphate + D-Fructose 6-phosphate <=> Orthophosphate + D-Fructose 1,6-bisphosphate (R00764, EC 2.7.1.90). Catalysed by ATP-dependent phosphofructokinase / diphosphate-dependent phosphofructokinase: pfkA.
D-Fructose 1,6-bisphosphate <=> D-Glyceraldehyde 3-phosphate. D-Fructose 1,6-bisphosphate <=> Glycerone phosphate + D-Glyceraldehyde 3-phosphate (R01068, EC 4.1.2.13). Catalysed by fructose-bisphosphate aldolase, class I: FRZ44_52700; fructose-bisphosphate aldolase, class I: FRZ44_41390; fructose-bisphosphate aldolase / 2-amino-3,7-dideoxy-D-threo-hept-6-ulosonate synthase: FRZ44_21680.
D-Glyceraldehyde 3-phosphate <=> Glycerone phosphate (R01015, EC 5.3.1.1). Catalysed by triosephosphate isomerase (TIM): tpiA (FRZ44_24880).
D-Fructose 1-phosphate <=> Glycerone phosphate + D-Glyceraldehyde (R02568, EC 4.1.2.13). Catalysed by fructose-bisphosphate aldolase, class I: FRZ44_52700; fructose-bisphosphate aldolase, class I: FRZ44_41390; fructose-bisphosphate aldolase / 2-amino-3,7-dideoxy-D-threo-hept-6-ulosonate synthase: FRZ44_21680.
D-Mannose => D-Mannose 6-phosphate. Protein N(pi)-phospho-L-histidine + D-Mannose <=> Protein histidine + D-Mannose 6-phosphate (R02630, EC 2.7.1.191). Catalysed by mannose PTS system EIIA component: FRZ44_01420.
GDP-mannose => GDP-D-mannuronate. GDP-mannose + H2O + 2 NAD+ <=> GDP-D-mannuronate + 2 NADH + 2 H+ (R00880, EC 1.1.1.132). Catalysed by GDP-mannose 6-dehydrogenase: algD (FRZ44_03090).
L-Rhamnonate => 2-Dehydro-3-deoxy-L-rhamnonate. L-Rhamnonate <=> 2-Dehydro-3-deoxy-L-rhamnonate + H2O (R03774, EC 4.2.1.90). Catalysed by L-rhamnonate dehydratase: rhmD (FRZ44_16270), FRZ44_47140.
2-Dehydro-3-deoxy-L-rhamnonate => 2,4-Diketo-3-deoxy-L-fuconate. 2-Dehydro-3-deoxy-L-rhamnonate + NAD+ <=> 2,4-Diketo-3-deoxy-L-fuconate + NADH + H+ (R11339, EC 1.1.1.401). Catalysed by 2-dehydro-3-deoxy-L-rhamnonate dehydrogenase (NAD+): FRZ44_47260.
2,4-Diketo-3-deoxy-L-fuconate => (S)-Lactate. 2,4-Diketo-3-deoxy-L-fuconate + H2O <=> (S)-Lactate + Pyruvate (R10691, EC 3.7.1.26). Catalysed by 2,4-didehydro-3-deoxy-L-rhamnonate hydrolase: FRZ44_47240.
D-Sorbitol <=> D-Fructose. D-Sorbitol + NAD+ <=> D-Fructose + NADH + H+ (R00875, EC 1.1.1.14). Catalysed by L-iditol 2-dehydrogenase: adh (FRZ44_21670).
L-Fuculose 1-phosphate => (S)-Lactaldehyde + Glycerone phosphate. L-Fuculose 1-phosphate <=> Glycerone phosphate + (S)-Lactaldehyde (R02262, EC 4.1.2.17). Catalysed by L-fuculose-phosphate aldolase: FRZ44_02870.
D-Allose 6-phosphate <=> D-Allulose 6-phosphate (R09030, EC 5.3.1.6). Catalysed by ribose 5-phosphate isomerase B: FRZ44_20570.
2-Dehydro-3-deoxy-L-fuconate => 2,4-Diketo-3-deoxy-L-fuconate. 2-Dehydro-3-deoxy-L-fuconate + NAD+ <=> 2,4-Diketo-3-deoxy-L-fuconate + NADH + H+ (R10690, EC 1.1.1.434). Catalysed by 2-dehydro-3-deoxy-L-fuconate 4-dehydrogenase: FRZ44_47270.

Modules complete in this genome:
GDP-L-Fuc biosynthesis, GDP-Man => GDP-L-Fuc (M01016)
GDP-Man biosynthesis, Fru-6P => GDP-Man (M01000)
